# Phytohormone action > auxin > transport > polar auxin transport > regulatory kinase (PINOID)

Organism: Digitaria exilis
Source: MapMan bin assignment (PLAZA 5.0)

Genes assigned to this bin (4):
- Dexi3A01G0035400
- Dexi9B01G0013080
- Dexi9A01G0015420
- Dexi3B01G0037300

Identifier: 11.2.4.1.2
Parent bin: Phytohormone action > auxin > transport > polar auxin transport
